# RNA processing > RNA 3'-end processing > mRNA polyadenylation > Cleavage and Polyadenylation Specificity Factor (CPSF) complex > component CPSF30/Yth1

Organism: Secale cereale
Source: MapMan bin assignment (PLAZA 5.0)

Genes assigned to this bin (2):
- GWHGASIY040910
- GWHGASIY040884

Identifier: 16.3.1.2.5
Parent bin: RNA processing > RNA 3'-end processing > mRNA polyadenylation > Cleavage and Polyadenylation Specificity Factor (CPSF) complex
